Galactose metabolism in Novosphingobium marinum

Class: Carbohydrate metabolism. Proteins placed by automatic annotation (unreviewed entries).

Member: UDP-glucose 4-epimerase (EC 5.1.3.2). Genes: FHS75_003294 (A0A7Y9XYG8)
  UDP-alpha-D-glucose = UDP-alpha-D-galactose [RHEA:22168]
